Pathway: Ribosome - Pseudorhizobium banfieldiae
KEGG pathway rht03010
Organism: Pseudorhizobium banfieldiae (Prokaryotes > Bacteria > Alphaproteobacteria > Pseudorhizobium)
Genes are placed on KEGG's reference pathway by orthology. The organism may not use every step.
Class: Genetic Information Processing > Translation

Genes:
NT26_16s_rRNA_1: ribosomal RNA 16S ribosomal RNA [K01977]
NT26_16s_rRNA_2: ribosomal RNA 16S ribosomal RNA [K01977]
NT26_16s_rRNA_3: ribosomal RNA 16S ribosomal RNA [K01977]
NT26_23s_rRNA_1: ribosomal RNA 23S ribosomal RNA [K01980]
NT26_23s_rRNA_2: ribosomal RNA 23S ribosomal RNA [K01980]
NT26_23s_rRNA_3: ribosomal RNA 23S ribosomal RNA [K01980]
NT26_5s_rRNA_1: ribosomal RNA 5S ribosomal RNA [K01985]
NT26_5s_rRNA_2: ribosomal RNA 5S ribosomal RNA [K01985]
NT26_5s_rRNA_3: ribosomal RNA 5S ribosomal RNA [K01985]
rpsA (NT26_4017): 30S ribosomal subunit protein S1 [K02945]
rpsB (NT26_1599): 30S ribosomal protein S2 [K02967]
rpsC (NT26_1489): 30S ribosomal subunit protein S3 [K02982]
rpsD (NT26_2028): 30S ribosomal subunit protein S4 [K02986]
rpsE (NT26_1500): 30S ribosomal subunit protein S5 [K02988]
RPS (NT26_1125): 30S ribosomal protein S6 [K02990]
rpsG (NT26_1479): 30S ribosomal subunit protein S7 [K02992]
rpsH (NT26_1497): 30S ribosomal subunit protein S8, and regulator [K02994]
rpsI (NT26_1242): 30S ribosomal protein S9 [K02996]
rpsJ (NT26_1482): 30S ribosomal subunit protein S10 [K02946]
rpsK (NT26_1506): 30S ribosomal subunit protein S11 [K02948]
rpsL (NT26_1478): 30S ribosomal subunit protein S12 [K02950]
rpsM (NT26_1505): 30S ribosomal subunit protein S13 [K02952]
rpsN (NT26_1496): 30S ribosomal protein S14 [K02954]
rpsO (NT26_3960): 30S ribosomal subunit protein S15 [K02956]
rpsP (NT26_3556): 30S ribosomal protein S16 [K02959]
rpsR (NT26_1124): 30S ribosomal subunit protein S18 [K02963]
rpsS (NT26_1487): 30S ribosomal subunit protein S19 [K02965]
rpsT (NT26_4303): 30S ribosomal protein S20 [K02968]
rpsU (NT26_1939): 30S ribosomal protein S21 1 [K02970]
rpsU (NT26_2764): 30S ribosomal protein S21 A [K02970]
rplA (NT26_1470): 50S ribosomal subunit protein L1 [K02863]
rplB (NT26_1486): 50S ribosomal subunit protein L2 [K02886]
rplC (NT26_1483): 50S ribosomal subunit protein L3 [K02906]
rplD (NT26_1484): 50S ribosomal subunit protein L4 [K02926]
rplE (NT26_1495): 50S ribosomal subunit protein L5 [K02931]
rplF (NT26_1498): 50S ribosomal subunit protein L6 [K02933]
rplI (NT26_1122): 50S ribosomal protein L9 [K02939]
rplJ (NT26_1471): 50S ribosomal subunit protein L10 [K02864]
rplK (NT26_1469): 50S ribosomal subunit protein L11 [K02867]
rplL (NT26_1472): 50S ribosomal subunit protein L7/L12 [K02935]
rplM (NT26_1243): 50S ribosomal subunit protein L13 [K02871]
rplN (NT26_1493): 50S ribosomal subunit protein L14 [K02874]
rplO (NT26_1502): 50S ribosomal subunit protein L15 [K02876]
rplP (NT26_1490): 50S ribosomal subunit protein L16 [K02878]
rplQ (NT26_1508): 50S ribosomal subunit protein L17 [K02879]
rplR (NT26_1499): 50S ribosomal subunit protein L18 [K02881]
rplS (NT26_3561): 50S ribosomal protein L19 [K02884]
rplT (NT26_4237): 50S ribosomal subunit protein L20 [K02887]
rplU (NT26_3168): 50S ribosomal protein L21 [K02888]
rplV (NT26_1488): 50S ribosomal subunit protein L22 [K02890]
rplW (NT26_1485): 50S ribosomal subunit protein L23 [K02892]
rplX (NT26_1494): 50S ribosomal subunit protein L24 [K02895]
rplY (NT26_2330): 50S ribosomal protein L25 [K02897]
rpmA (NT26_3169): 50S ribosomal subunit protein L27 [K02899]
rpmB (NT26_3439): 50S ribosomal protein L28 [K02902]
rpmC (NT26_1491): 50S ribosomal protein L29 [K02904]
rpmD (NT26_1501): 50S ribosomal subunit protein L30 [K02907]
NT26_2695: putative 50S ribosomal protein L31 [K02909]
NT26_3606: 50S ribosomal subunit protein L32 (fragment) [K02911]
rpmG (NT26_1295): 50S ribosomal subunit protein L33 [K02913]
rpmI (NT26_4236): 50S ribosomal protein L35 [K02916]
rpmJ (NT26_2710): 50S ribosomal protein L36 [K02919]
